A KEGG organism pathway
Organism: Henckelia pumila (Eukaryotes > Plants > Eudicots > African violet family)
The steps and any description are KEGG's general ones. This genome's genes are matched to them by orthology.
Only part of this genome's gene assignments is listed here.

Reactions:
  Serotonin => N-Acetylserotonin. Acetyl-CoA + Serotonin <=> CoA + N-Acetylserotonin (R02911, EC 2.3.1.87). Catalysed by aralkylamine N-acetyltransferase: 140876029.
  3-Hydroxyanthranilate => Cinnavalininate. 2 3-Hydroxyanthranilate + 4 Oxygen <=> Cinnavalininate + 2 Superoxide + 2 Hydrogen peroxide + 2 H+ (R02670, EC 1.11.1.6). Catalysed by catalase: 140879100.
  Indole-3-acetaldehyde => Indole-3-acetate. Indole-3-acetaldehyde + NAD+ + H2O <=> Indole-3-acetate + NADH + H+ (R02678, EC 1.2.1.3). Catalysed by aldehyde dehydrogenase (NAD+): 140875015, 140881863, 140891274; aldehyde dehydrogenase family 7 member A1: 140880941.
  Indolepyruvate => L-Tryptophan. L-Methionine + Indolepyruvate <=> 4-Methylthio-2-oxobutanoic acid + L-Tryptophan (R12055, EC 2.6.1.-). Catalysed by aromatic aminotransferase: 140859921.
  2-Oxoadipate => Glutaryl-CoA. 2-Oxoadipate + CoA + NAD+ <=> Glutaryl-CoA + CO2 + NADH + H+ (R01933, EC 1.2.1.-). Catalysed by dihydrolipoyl dehydrogenase: 140879893; 2-oxoglutarate dehydrogenase E2 component (dihydrolipoamide succinyltransferase): 140887554.
  Crotonoyl-CoA => (S)-3-Hydroxybutanoyl-CoA. (S)-3-Hydroxybutanoyl-CoA <=> Crotonoyl-CoA + H2O (R03026, EC 4.2.1.17). Catalysed by enoyl-CoA hydratase: 140890785.
  Acetoacetyl-CoA => Acetyl-CoA. 2 Acetyl-CoA <=> CoA + Acetoacetyl-CoA (R00238, EC 2.3.1.9). Catalysed by acetyl-CoA C-acetyltransferase: 140859838.
  5-Hydroxyindoleacetaldehyde => 5-Hydroxyindoleacetate. 5-Hydroxyindoleacetaldehyde + NAD+ + H2O <=> 5-Hydroxyindoleacetate + H+ + NADH (R04903, EC 1.2.1.3). Catalysed by aldehyde dehydrogenase (NAD+): 140875015, 140881863, 140891274; aldehyde dehydrogenase family 7 member A1: 140880941.

The pathway described above: Tryptophan metabolism - Henckelia pumila
KEGG pathway hpum00380
Class: Metabolism > Amino acid metabolism
